Organism: Oryza sativa Kitaake
Source: MapMan bin assignment (PLAZA 5.0)

Component RINGLET/RLT (2):
OsKitaake01g274800, OsKitaake05g262600

Component ARID5 (5):
OsKitaake08g130100, OsKitaake08g173400, OsKitaake08g173500, OsKitaake08g173800, OsKitaake09g110800

Component FHA (3):
OsKitaake09g156300, OsKitaake08g223300, OsKitaake11g128600

MapMan bin: Chromatin organisation > nucleosome remodeling > ISWI chromatin remodeling complexes > ISWI-CRA complex
Identifier: 12.4.2.3
Parent bin: Chromatin organisation > nucleosome remodeling > ISWI chromatin remodeling complexes
Child terms with annotated genes: Chromatin organisation > nucleosome remodeling > ISWI chromatin remodeling complexes > ISWI-CRA complex > component RINGLET/RLT (2); Chromatin organisation > nucleosome remodeling > ISWI chromatin remodeling complexes > ISWI-CRA complex > component ARID5 (5); Chromatin organisation > nucleosome remodeling > ISWI chromatin remodeling complexes > ISWI-CRA complex > component FHA (3)
